Protein homeostasis > proteolysis > serine-type peptidase activities > S8-class protease (subtilisin) families > protease (SBT6.1)
Lonicera japonica, MapMan bin assignment (PLAZA 5.0)

Identifier: 19.4.2.1.6
Parent bin: Protein homeostasis > proteolysis > serine-type peptidase activities > S8-class protease (subtilisin) families

Genes assigned to this bin (1):
- Lj7A652G69
